MapMan bin: RNA biosynthesis > transcriptional regulation > B3  transcription factor superfamily > transcription factor (RAV/NGATHA)
Species: Capsicum annuum
Database: MapMan bin assignment (PLAZA 5.0)
Identifier: 15.5.5.3
Parent bin: RNA biosynthesis > transcriptional regulation > B3  transcription factor superfamily

Genes assigned to this bin (5):
CAN.G841.13, CAN.G767.11, CAN.G1982.6, CAN.G792.14, CAN.G567.113
